# Nonribosomal peptide structures - Rhizobium tropici
KEGG pathway rtr01054
Organism: Rhizobium tropici (Prokaryotes > Bacteria > Alphaproteobacteria > Rhizobium)
Projected from a reference pathway through KEGG orthologs, so not all of it need apply to this organism.
Class: Metabolism > Metabolism of terpenoids and polyketides

Genes:
* RTCIAT899_CH10920: aspartate racemase [K01779; EC 5.1.1.13]
* RTCIAT899_PA00305: aspartate/glutamate racemase family protein [K01779; EC 5.1.1.13]
